Organism: Physcomitrium patens
Source: MapMan bin assignment (PLAZA 5.0)

Genes assigned to this bin (2):
- LOC112273956 (granule-bound starch synthase 1, chloroplastic/amyloplastic)
- LOC112295463 (granule-bound starch synthase 1, chloroplastic/amyloplastic)

MapMan bin: Carbohydrate metabolism > starch metabolism > biosynthesis > starch synthase activities > granule-bound starch (amylose) synthase
Identifier: 3.2.2.4.6
Parent bin: Carbohydrate metabolism > starch metabolism > biosynthesis > starch synthase activities
